Ergothioneine biosynthesis in Nocardia vermiculata

Class: Amino-acid biosynthesis. Proteins placed by automatic annotation (unreviewed entries).

Member: glutamate--cysteine ligase (EC 6.3.2.2). Genes: egtA (HGA08_01230, A0A846XRV2)
  L-cysteine + L-glutamate + ATP = gamma-L-glutamyl-L-cysteine + ADP + phosphate + H(+) [RHEA:13285]
Member: L-histidine N(alpha)-methyltransferase (EC 2.1.1.44). Genes: egtD (HGA08_01245, A0A846XTH9)
  L-histidine + 3 S-adenosyl-L-methionine = hercynine + 3 S-adenosyl-L-homocysteine + 3 H(+) [RHEA:38471]
Member: gamma-glutamyl hercynylcysteine S-oxide synthase (EC 1.14.99.50). Genes: egtB (HGA08_01235, A0A846XP74)
  gamma-L-glutamyl-L-cysteine + hercynine + O2 = gamma-L-glutamyl-hercynylcysteine S-oxide + H2O [RHEA:42672]
Member: gamma-glutamyl hercynylcysteine S-oxide hydrolase (EC 3.5.1.118). Genes: egtC (HGA08_01240, A0A846XSS7)
  gamma-L-glutamyl-hercynylcysteine S-oxide + H2O = S-(hercyn-2-yl)-L-cysteine S-oxide + L-glutamate [RHEA:42684]
Member: hercynylcysteine S-oxide lyase (EC 4.4.1.36). Genes: egtE (HGA08_01225, A0A846XTV5)
  S-(hercyn-2-yl)-L-cysteine S-oxide + AH2 + H(+) = ergothioneine + pyruvate + A + NH4(+) [RHEA:42688]
